A KEGG organism pathway
Organism: Tetragenococcus halophilus NBRC 12172 (Prokaryotes > Bacteria > Bacilli > Tetragenococcus)
Projected from a reference pathway through KEGG orthologs, so not all of it need apply to this organism.

Reaction sequence 1
Step 1: Acetyl-CoA <=> Acetyl phosphate. Acetyl-CoA + Orthophosphate <=> CoA + Acetyl phosphate (R00230, EC 2.3.1.8). Catalysed by phosphate acetyltransferase: pta (TEH_11360).
Step 2: Acetyl phosphate <=> Acetate. ATP + Acetate <=> ADP + Acetyl phosphate (R00315, EC 2.7.2.1). Catalysed by acetate kinase: ackA (TEH_02440).

Further reactions
Acetyl-CoA => Malonyl-CoA. ATP + Acetyl-CoA + HCO3- <=> ADP + Orthophosphate + Malonyl-CoA (R00742, EC 6.4.1.2). Catalysed by acetyl-CoA carboxylase, biotin carboxylase subunit: accC (TEH_19270); acetyl-CoA carboxylase carboxyl transferase subunit alpha: accA (TEH_19250); acetyl-CoA carboxylase carboxyl transferase subunit beta: accD (TEH_19260); acetyl-CoA carboxylase biotin carboxyl carrier protein: accB (TEH_19290).
Fumarate <=> (S)-Malate. (S)-Malate <=> Fumarate + H2O (R01082, EC 4.2.1.2). Catalysed by fumarate hydratase, class II: fumC (TEH_05750).
Acetyl-CoA => Pyruvate. 2 Reduced ferredoxin + Acetyl-CoA + CO2 + 2 H+ <=> 2 Oxidized ferredoxin + Pyruvate + CoA (R01196, EC 1.2.7.1). Catalysed by pyruvate-ferredoxin/flavodoxin oxidoreductase: TEH_06430.
Acetyl-CoA => Pyruvate. Pyruvate + CoA + Oxidized flavodoxin <=> Acetyl-CoA + CO2 + Reduced flavodoxin (R10866, EC 1.2.8.1). Catalysed by pyruvate-ferredoxin/flavodoxin oxidoreductase: TEH_06430.
Pyruvate => Phosphoenolpyruvate. ATP + Pyruvate + Orthophosphate <=> AMP + Phosphoenolpyruvate + Diphosphate (R00206, EC 2.7.9.1). Catalysed by pyruvate, orthophosphate dikinase: ppdK (TEH_24350).
Pyruvate => Oxaloacetate. ATP + Pyruvate + HCO3- <=> ADP + Orthophosphate + Oxaloacetate (R00344, EC 6.4.1.1). Catalysed by pyruvate carboxylase: pyc (TEH_15200).
Formate + Tetrahydrofolate => 10-Formyltetrahydrofolate. Tetrahydrofolate + Formate + ATP <=> ADP + Orthophosphate + 10-Formyltetrahydrofolate (R00943, EC 6.3.4.3). Catalysed by formate--tetrahydrofolate ligase: fhs (TEH_13780).
10-Formyltetrahydrofolate => 5,10-Methenyltetrahydrofolate. 5,10-Methenyltetrahydrofolate + H2O <=> 10-Formyltetrahydrofolate + H+ (R01655, EC 3.5.4.9). Catalysed by methylenetetrahydrofolate dehydrogenase (NADP+) / methenyltetrahydrofolate cyclohydrolase: folD (TEH_07410).
5,10-Methenyltetrahydrofolate => 5,10-Methylenetetrahydrofolate. 5,10-Methylenetetrahydrofolate + NADP+ <=> 5,10-Methenyltetrahydrofolate + NADPH (R01220, EC 1.5.1.5). Catalysed by methylenetetrahydrofolate dehydrogenase (NADP+) / methenyltetrahydrofolate cyclohydrolase: folD.

This pathway is Carbon fixation pathways in prokaryotes - Tetragenococcus halophilus NBRC 12172.
KEGG pathway thl00720
Class: Metabolism > Energy metabolism

Modules complete in this genome
Phosphate acetyltransferase-acetate kinase pathway, acetyl-CoA => acetate (M00579)
